A KEGG organism pathway
Organism: Pseudarthrobacter sp. NIBRBAC000502771 (Prokaryotes > Bacteria > Actinomycetota > Pseudarthrobacter)
The steps and any description are KEGG's general ones. This genome's genes are matched to them by orthology.

Reaction sequence 1
1) alpha-D-Glucose => alpha-D-Glucose 6-phosphate. ATP + alpha-D-Glucose <=> ADP + alpha-D-Glucose 6-phosphate (R01786, EC 2.7.1.2). Catalysed by glucokinase: NIBR502771_07705. Alternatively: Polyphosphate + alpha-D-Glucose <=> Polyphosphate + alpha-D-Glucose 6-phosphate (R02189, EC 2.7.1.63). Catalysed by polyphosphate glucokinase: NIBR502771_17600.
2) alpha-D-Glucose 6-phosphate <=> D-Fructose 6-phosphate (R13199, EC 5.3.1.9). Catalysed by glucose-6-phosphate isomerase: NIBR502771_15280.
3) D-Fructose 6-phosphate => D-Fructose 1,6-bisphosphate. ATP + D-Fructose 6-phosphate <=> ADP + D-Fructose 1,6-bisphosphate (R00756, EC 2.7.1.11). Catalysed by ATP-dependent phosphofructokinase / diphosphate-dependent phosphofructokinase: NIBR502771_10710, NIBR502771_12345.
4) D-Fructose 1,6-bisphosphate <=> Glycerone phosphate + D-Glyceraldehyde 3-phosphate (R01068, EC 4.1.2.13). Catalysed by fructose-bisphosphate aldolase, class II: fbaA (NIBR502771_02400).
5) Glycerone phosphate <=> D-Glyceraldehyde 3-phosphate. D-Glyceraldehyde 3-phosphate <=> Glycerone phosphate (R01015, EC 5.3.1.1). Catalysed by triosephosphate isomerase (TIM): NIBR502771_00620, NIBR502771_15310.
6) D-Glyceraldehyde 3-phosphate <=> 3-Phospho-D-glyceroyl phosphate. D-Glyceraldehyde 3-phosphate + Orthophosphate + NAD+ <=> 3-Phospho-D-glyceroyl phosphate + NADH + H+ (R01061, EC 1.2.1.12). Catalysed by glyceraldehyde 3-phosphate dehydrogenase (phosphorylating): NIBR502771_13455, gap (NIBR502771_15320).
7) 3-Phospho-D-glyceroyl phosphate <=> 3-Phospho-D-glycerate. ATP + 3-Phospho-D-glycerate <=> ADP + 3-Phospho-D-glyceroyl phosphate (R01512, EC 2.7.2.3). Catalysed by phosphoglycerate kinase: NIBR502771_15315.
8) 3-Phospho-D-glycerate <=> 2-Phospho-D-glycerate. 2-Phospho-D-glycerate <=> 3-Phospho-D-glycerate (R01518, EC 5.4.2.11). Catalysed by 2,3-bisphosphoglycerate-dependent phosphoglycerate mutase: NIBR502771_01155.
9) 2-Phospho-D-glycerate <=> Phosphoenolpyruvate. 2-Phospho-D-glycerate <=> Phosphoenolpyruvate + H2O (R00658, EC 4.2.1.11). Catalysed by enolase 1/2/3: NIBR502771_19730.
10) Phosphoenolpyruvate => Pyruvate. ATP + Pyruvate <=> ADP + Phosphoenolpyruvate (R00200, EC 2.7.1.40). Catalysed by pyruvate kinase: pyk (NIBR502771_17015).

Reaction sequence 2
1) Oxaloacetate => Phosphoenolpyruvate. GTP + Oxaloacetate <=> GDP + Phosphoenolpyruvate + CO2 (R00431, EC 4.1.1.32). Catalysed by phosphoenolpyruvate carboxykinase (GTP): NIBR502771_01330. Alternatively: ITP + Oxaloacetate <=> IDP + Phosphoenolpyruvate + CO2 (R00726, EC 4.1.1.32). Catalysed by phosphoenolpyruvate carboxykinase (GTP): NIBR502771_01330.
2) Phosphoenolpyruvate <=> 2-Phospho-D-glycerate. Reaction R00658 (NIBR502771_19730), as in step 9 of reaction sequence 1.
3) 2-Phospho-D-glycerate <=> 3-Phospho-D-glycerate. Reaction R01518 (NIBR502771_01155), as in step 8 of reaction sequence 1.
4) 3-Phospho-D-glycerate <=> 3-Phospho-D-glyceroyl phosphate. Reaction R01512 (NIBR502771_15315), as in step 7 of reaction sequence 1.
5) 3-Phospho-D-glyceroyl phosphate <=> D-Glyceraldehyde 3-phosphate. Reaction R01061 (NIBR502771_13455, gap), as in step 6 of reaction sequence 1.
6) D-Glyceraldehyde 3-phosphate <=> Glycerone phosphate. Reaction R01015 (NIBR502771_00620, NIBR502771_15310), as in step 5 of reaction sequence 1.
7) Glycerone phosphate + D-Glyceraldehyde 3-phosphate <=> D-Fructose 1,6-bisphosphate. Reaction R01068 (fbaA), as in step 4 of reaction sequence 1.
8) D-Fructose 1,6-bisphosphate => D-Fructose 6-phosphate. D-Fructose 1,6-bisphosphate + H2O <=> D-Fructose 6-phosphate + Orthophosphate (R00762, EC 3.1.3.11). Catalysed by fructose-1,6-bisphosphatase II: glpX (NIBR502771_19555).

Reaction sequence 3
1) Pyruvate + Thiamin diphosphate => 2-(alpha-Hydroxyethyl)thiamine diphosphate. Pyruvate + Thiamin diphosphate <=> 2-(alpha-Hydroxyethyl)thiamine diphosphate + CO2 (R00014, EC 1.2.4.1). Catalysed by pyruvate dehydrogenase E1 component subunit alpha: pdhA (NIBR502771_09270); pyruvate dehydrogenase E1 component subunit beta: NIBR502771_09275; pyruvate dehydrogenase E1 component: aceE (NIBR502771_08365), aceE (NIBR502771_13335).
2) 2-(alpha-Hydroxyethyl)thiamine diphosphate + Enzyme N6-(lipoyl)lysine <=> [Dihydrolipoyllysine-residue acetyltransferase] S-acetyldihydrolipoyllysine + Thiamin diphosphate (R03270, EC 1.2.4.1). Catalysed by pyruvate dehydrogenase E1 component subunit alpha: pdhA; pyruvate dehydrogenase E1 component subunit beta: NIBR502771_09275; pyruvate dehydrogenase E1 component: aceE.
3) [Dihydrolipoyllysine-residue acetyltransferase] S-acetyldihydrolipoyllysine <=> Acetyl-CoA + Enzyme N6-(dihydrolipoyl)lysine. Acetyl-CoA + Enzyme N6-(dihydrolipoyl)lysine <=> CoA + [Dihydrolipoyllysine-residue acetyltransferase] S-acetyldihydrolipoyllysine (R02569, EC 2.3.1.12). Catalysed by pyruvate dehydrogenase E2 component (dihydrolipoyllysine-residue acetyltransferase): sucB (NIBR502771_17505).
  Alternative to steps 1-3: Pyruvate => Acetyl-CoA. Pyruvate + CoA + NAD+ <=> Acetyl-CoA + CO2 + NADH + H+ (R00209, EC 1.2.1.104). Catalysed by pyruvate dehydrogenase E1 component subunit alpha: pdhA; pyruvate dehydrogenase E1 component subunit beta: NIBR502771_09275; pyruvate dehydrogenase E1 component: aceE; dihydrolipoyl dehydrogenase: lpdA (NIBR502771_17500); pyruvate dehydrogenase E2 component (dihydrolipoyllysine-residue acetyltransferase): sucB.
4) Enzyme N6-(dihydrolipoyl)lysine <=> Enzyme N6-(lipoyl)lysine. Enzyme N6-(dihydrolipoyl)lysine + NAD+ <=> Enzyme N6-(lipoyl)lysine + NADH + H+ (R07618, EC 1.8.1.4). Catalysed by dihydrolipoyl dehydrogenase: lpdA.

Further reactions
  alpha-D-Glucose <=> beta-D-Glucose (R01602, EC 5.1.3.3). Catalysed by aldose 1-epimerase: NIBR502771_13495, NIBR502771_15690, NIBR502771_19655.
  beta-D-Glucose => beta-D-Glucose 6-phosphate. ATP + beta-D-Glucose <=> ADP + beta-D-Glucose 6-phosphate (R01600, EC 2.7.1.2). Catalysed by glucokinase: NIBR502771_07705.
  beta-D-Glucose => beta-D-Glucose 6-phosphate. Polyphosphate + beta-D-Glucose <=> Polyphosphate + beta-D-Glucose 6-phosphate (R02187, EC 2.7.1.63). Catalysed by polyphosphate glucokinase: NIBR502771_17600.
  alpha-D-Glucose 6-phosphate <=> beta-D-Glucose 6-phosphate (R02739, EC 5.3.1.9). Catalysed by glucose-6-phosphate isomerase: NIBR502771_15280.
  alpha-D-Glucose 6-phosphate <=> beta-D-Fructose 6-phosphate (R02740, EC 5.3.1.9). Catalysed by glucose-6-phosphate isomerase: NIBR502771_15280.
  D-Fructose 6-phosphate <=> D-Fructose 1,6-bisphosphate. Diphosphate + D-Fructose 6-phosphate <=> Orthophosphate + D-Fructose 1,6-bisphosphate (R00764, EC 2.7.1.90). Catalysed by ATP-dependent phosphofructokinase / diphosphate-dependent phosphofructokinase: NIBR502771_10710, NIBR502771_12345.
  Pyruvate <=> Phosphoenolpyruvate. ATP + Pyruvate + H2O <=> AMP + Phosphoenolpyruvate + Orthophosphate (R00199, EC 2.7.9.2). Catalysed by pyruvate, water dikinase: ppsA (NIBR502771_00030), ppsA (NIBR502771_14035).
  Acetate => Acetyl-CoA. ATP + Acetate + CoA <=> AMP + Diphosphate + Acetyl-CoA (R00235, EC 6.2.1.1). Catalysed by acetyl-CoA synthetase: acs (NIBR502771_02340), NIBR502771_07825, acs (NIBR502771_08525), acsA (NIBR502771_09265).
  Acetaldehyde <=> Acetate. Acetaldehyde + NADP+ + H2O <=> Acetate + NADPH + H+ (R00711, EC 1.2.1.-). Catalysed by aldehyde dehydrogenase: NIBR502771_10320.
  (S)-Lactate <=> Pyruvate. (S)-Lactate + NAD+ <=> Pyruvate + NADH + H+ (R00703, EC 1.1.1.27). Catalysed by L-lactate dehydrogenase: NIBR502771_06160.
  Ethanol <=> Acetaldehyde. Ethanol + NADP+ <=> Acetaldehyde + NADPH + H+ (R00746, EC 1.1.1.2). Catalysed by alcohol dehydrogenase (NADP+): NIBR502771_08060, NIBR502771_12490.
  Ethanol <=> Acetaldehyde. Ethanol + NAD+ <=> Acetaldehyde + NADH + H+ (R00754, EC 1.1.1.1). Catalysed by alcohol dehydrogenase, propanol-preferring: NIBR502771_01460, NIBR502771_07920, adhP (NIBR502771_10325), NIBR502771_12350.
  D-Glucose 1-phosphate <=> alpha-D-Glucose 6-phosphate (R00959, EC 5.4.2.2). Catalysed by phosphoglucomutase: NIBR502771_04160.
  Salicin 6-phosphate => beta-D-Glucose 6-phosphate. Salicin 6-phosphate + H2O <=> Salicyl alcohol + beta-D-Glucose 6-phosphate (R05134, EC 3.2.1.86). Catalysed by 6-phospho-beta-glucosidase: NIBR502771_11225.
  Arbutin 6-phosphate => beta-D-Glucose 6-phosphate. Arbutin 6-phosphate + H2O <=> Hydroquinone + beta-D-Glucose 6-phosphate (R05133, EC 3.2.1.86). Catalysed by 6-phospho-beta-glucosidase: NIBR502771_11225.

Compounds on the reference map, across all species
Pyruvate; Acetyl-CoA; D-Glucose; Acetate; Oxaloacetate; Thiamin diphosphate; Phosphoenolpyruvate; Acetaldehyde; D-Fructose 6-phosphate; D-Glucose 1-phosphate; Glycerone phosphate; D-Glyceraldehyde 3-phosphate; (S)-Lactate; 3-Phospho-D-glycerate; beta-D-Glucose; 3-Phospho-D-glyceroyl phosphate; alpha-D-Glucose; D-Fructose 1,6-bisphosphate; Ethanol; 2-Phospho-D-glycerate; alpha-D-Glucose 6-phosphate; 2,3-Bisphospho-D-glycerate; beta-D-Glucose 6-phosphate; Salicin; 2-(alpha-Hydroxyethyl)thiamine diphosphate; Arbutin; Arbutin 6-phosphate; Salicin 6-phosphate; Enzyme N6-(lipoyl)lysine; Enzyme N6-(dihydrolipoyl)lysine; [Dihydrolipoyllysine-residue acetyltransferase] S-acetyldihydrolipoyllysine

This pathway is Glycolysis / Gluconeogenesis - Pseudarthrobacter sp. NIBRBAC000502771.
KEGG pathway psni00010
Class: Metabolism > Carbohydrate metabolism

Glycolysis is the process of converting glucose into pyruvate and generating small amounts of ATP (energy) and NADH (reducing power). It is a central pathway that produces important precursor metabolites: six-carbon compounds of glucose-6P and fructose-6P and three-carbon compounds of glycerone-P, glyceraldehyde-3P, glycerate-3P, phosphoenolpyruvate, and pyruvate. Acetyl-CoA, another important precursor metabolite, is produced by oxidative decarboxylation of pyruvate. When the enzyme genes of this pathway are examined in completely sequenced genomes, the reaction steps of three-carbon compounds from glycerone-P to pyruvate form a conserved core module, which is found in almost all organisms and which sometimes contains operon structures in bacterial genomes. Gluconeogenesis is a synthesis pathway of glucose from noncarbohydrate precursors. It is essentially a reversal of glycolysis with minor variations of alternative paths.

Modules complete in this genome
  Glycolysis, core module involving three-carbon compounds (M00002)
  Gluconeogenesis, oxaloacetate => fructose-6P (M00003)
  Glycolysis (Embden-Meyerhof pathway), glucose => pyruvate (M00001)
  Pyruvate oxidation, pyruvate => acetyl-CoA (M00307)

Related pathways
  Citrate cycle (TCA cycle); Pentose phosphate pathway; Starch and sucrose metabolism; Pyruvate metabolism; Propanoate metabolism
